Glycerophospholipid metabolism - Marinitoga aeolica
KEGG pathway maeo00564
Organism: Marinitoga aeolica (Prokaryotes > Bacteria > Thermotogota > Marinitoga)
Genes are placed on KEGG's reference pathway by orthology. The organism may not use every step.
Only part of this genome's gene assignments is listed here.
Class: Metabolism > Lipid metabolism

Reactions:
* sn-Glycero-3-phosphocholine => sn-Glycerol 3-phosphate + Choline. sn-Glycero-3-phosphocholine + H2O <=> Choline + sn-Glycerol 3-phosphate (R01030, EC 3.1.4.46). Catalysed by glycerophosphoryl diester phosphodiesterase: JRV97_09515.
* sn-Glycerol 3-phosphate => 1-Acyl-sn-glycerol 3-phosphate. Acyl phosphate + sn-Glycerol 3-phosphate <=> 1-Acyl-sn-glycerol 3-phosphate + Orthophosphate (R12241, EC 2.3.1.275). Catalysed by acyl phosphate:glycerol-3-phosphate acyltransferase: plsY (JRV97_09225).
* sn-Glycero-3-phosphoethanolamine => Ethanolamine + sn-Glycerol 3-phosphate. sn-Glycero-3-phosphoethanolamine + H2O <=> Ethanolamine + sn-Glycerol 3-phosphate (R01470, EC 3.1.4.46). Catalysed by glycerophosphoryl diester phosphodiesterase: JRV97_09515.
* CDP-diacylglycerol => Phosphatidylglycerophosphate. CDP-diacylglycerol + sn-Glycerol 3-phosphate <=> CMP + Phosphatidylglycerophosphate (R01801, EC 2.7.8.5). Catalysed by CDP-diacylglycerol---glycerol-3-phosphate 3-phosphatidyltransferase: pgsA (JRV97_06165).
